Glycine biosynthesis in Demequina mangrovi

Class: Amino-acid biosynthesis. Proteins placed by automatic annotation (unreviewed entries).

Sub-pathway: glycine from L-serine
Step 1 of 1: glycine hydroxymethyltransferase (EC 2.1.2.1). Genes: glyA (SAMN05421637_1095, A0A1H6WUP7)
  (6R)-5,10-methylene-5,6,7,8-tetrahydrofolate + glycine + H2O = (6S)-5,6,7,8-tetrahydrofolate + L-serine [RHEA:15481]
